A KEGG organism pathway
Organism: Ursus americanus (American black bear) (Eukaryotes > Animals > Mammals > Carnivora)
The steps and any description are KEGG's general ones. This genome's genes are matched to them by orthology.

## Interactions and regulation (reference wiring, genes placed by orthology)
* Key: -> activation, -| inhibition, => induced expression, =| repressed expression, --- binding, -+- dissociation, ..> indirect effect, -/- lost interaction, ... state change.
* CD40LG -> CD40

## Genes
* TNF (123791076): tumor necrosis factor [K03156]
* CD40 (123797062): tumor necrosis factor receptor superfamily member 5 isoform X1 [K03160]
* CD40LG (123787604): LOW QUALITY PROTEIN: CD40 ligand [K03161]
* IL3 (123790541): interleukin 3 [K04736]
* IL5 (123790368): interleukin-5 [K05428]
* IL4 (123790366): interleukin-4 [K05430]
* IL9 (123790532): interleukin-9 [K05432]
* IL13 (123790538): interleukin-13 [K05435]
* IL10 (123785865): interleukin-10 [K05443]
* 123790938: HLA class II histocompatibility antigen, DO alpha chain [K06752]
* 123790941: HLA class II histocompatibility antigen, DM alpha chain isoform X1 [K06752]
* 123790942: HLA class II histocompatibility antigen, DM beta chain isoform X1 [K06752]
* 123790948: HLA class II histocompatibility antigen, DO beta chain isoform X1 [K06752]
* 123790949: DLA class II histocompatibility antigen, DR-1 beta chain-like [K06752]
* 123790950: boLa class II histocompatibility antigen, DQB*0101 beta chain [K06752]
* 123790951: SLA class II histocompatibility antigen, DQ haplotype D alpha chain-like [K06752]
* 123790953: DLA class II histocompatibility antigen, DR-1 beta chain [K06752]
* 123790954: HLA class II histocompatibility antigen, DR alpha chain [K06752]
* 123791051: LOW QUALITY PROTEIN: HLA class II histocompatibility antigen, DP alpha 1 chain [K06752]
* 123794091: HLA class II histocompatibility antigen, DQ beta 1 chain-like [K06752]
* 123794092: SLA class II histocompatibility antigen, DQ haplotype D alpha chain-like [K06752]
* FCER1G (123783705): high affinity immunoglobulin epsilon receptor subunit gamma [K07983]
* FCER1A (123783632): high affinity immunoglobulin epsilon receptor subunit alpha [K08089]
* 123785096: membrane-spanning 4-domains subfamily A member 3-like [K08090]
* 123785097: membrane-spanning 4-domains subfamily A member 3-like [K08090]
* 123785349: high affinity immunoglobulin epsilon receptor subunit beta-like [K08090]
* 123785355: high affinity immunoglobulin epsilon receptor subunit beta-like isoform X1 [K08090]
* PRG2 (123785050): bone marrow proteoglycan [K10786]
* EPX (123776983): LOW QUALITY PROTEIN: eosinophil peroxidase [K10788; EC 1.11.1.7]

This pathway is Asthma - Ursus americanus (American black bear).
KEGG pathway uar05310
Class: Human Diseases > Immune disease
